Serine biosynthesis in Fibrobacter succinogenes sub succinogenes S85

Genome GCF_000024665.1 (Other_Bacteria); 4 of 4 orthologous groups present.

- SerA, Phosphoglycerate dehydrogenase (COG0111; EC 1.1.1.95): FISUC_RS12040 (WP_014547018.1, 388 aa), FISUC_RS13360 (WP_014547257.1, 324 aa)
  (2R)-3-phosphoglycerate + NAD(+) = 3-phosphooxypyruvate + NADH + H(+)
- SerC, Phosphoserine aminotransferase (COG1932; EC 2.6.1.52): FISUC_RS02890 (WP_014545360.1, 368 aa)
  (1) O-phospho-L-serine + 2-oxoglutarate = 3-phosphooxypyruvate + L-glutamate. (2) 4-(phosphooxy)-L-threonine + 2-oxoglutarate = (R)-3-hydroxy-2-oxo-4-phosphooxybutanoate + L-glutamate
- SerB, Phosphoserine phosphatase (COG0560; EC 3.1.3.3): FISUC_RS09195 (WP_014546507.1, 376 aa), FISUC_RS11815 (WP_014546980.1, 205 aa)
  (1) O-phospho-L-serine + H2O = L-serine + phosphate. (2) O-phospho-D-serine + H2O = D-serine + phosphate
- GlyA, Glycine/serine hydroxymethyltransferase (COG0112; EC 2.1.2.1): FISUC_RS12485 (WP_014547092.1, 427 aa)
  (6R)-5,10-methylene-5,6,7,8-tetrahydrofolate + glycine + H2O = (6S)-5,6,7,8-tetrahydrofolate + L-serine
